A KEGG organism pathway
Organism: Spirosoma sp. KCTC 42546 (Prokaryotes > Bacteria > Bacteroidota > Spirosoma)
Projected from a reference pathway through KEGG orthologs, so not all of it need apply to this organism.
Only part of this genome's gene assignments is listed here.

[Reaction sequence 1]
1) Pimeloyl-[acyl-carrier protein] => 8-Amino-7-oxononanoate. Pimeloyl-[acyl-carrier protein] + L-Alanine <=> 8-Amino-7-oxononanoate + Acyl-carrier protein + CO2 (R10124, EC 2.3.1.47). Catalysed by 8-amino-7-oxononanoate synthase: EXU85_25740, EXU85_34485.
2) New starting compound: Pimeloyl-CoA => 8-Amino-7-oxononanoate. Pimeloyl-CoA + L-Alanine <=> 8-Amino-7-oxononanoate + CoA + CO2 (R03210, EC 2.3.1.47). Catalysed by 8-amino-7-oxononanoate synthase: EXU85_25740, EXU85_34485.
3) 8-Amino-7-oxononanoate => 7,8-Diaminononanoate. S-Adenosyl-L-methionine + 8-Amino-7-oxononanoate <=> S-Adenosyl-4-methylthio-2-oxobutanoate + 7,8-Diaminononanoate (R03231, EC 2.6.1.62). Catalysed by adenosylmethionine---8-amino-7-oxononanoate aminotransferase: bioA (EXU85_02910).
4) 7,8-Diaminononanoate => Dethiobiotin. ATP + 7,8-Diaminononanoate + CO2 <=> ADP + Orthophosphate + Dethiobiotin (R03182, EC 6.3.3.3). Catalysed by dethiobiotin synthetase: bioD (EXU85_34480).
5) Dethiobiotin => Biotin. Dethiobiotin + Sulfur donor + 2 S-Adenosyl-L-methionine + 2 e- + 2 H+ <=> Biotin + 2 L-Methionine + 2 5'-Deoxyadenosine (R01078, EC 2.8.1.6). Catalysed by biotin synthase: bioB (EXU85_14035).

[Reaction sequence 2 (genes listed for only part of it)]
1) Malonyl-[acyl-carrier protein] => Malonyl-[acp] methyl ester. Reaction R09543.
2) Malonyl-[acp] methyl ester => 3-Ketoglutaryl-[acp] methyl ester. Malonyl-[acp] methyl ester + Malonyl-[acyl-carrier protein] <=> 3-Ketoglutaryl-[acp] methyl ester + CO2 + Acyl-carrier protein (R10115, EC 2.3.1.179). Catalysed by 3-oxoacyl-[acyl-carrier-protein] synthase II: fabF (EXU85_00160), fabF (EXU85_07840), EXU85_33680.
3) 3-Ketoglutaryl-[acp] methyl ester => 3-Hydroxyglutaryl-[acp] methyl ester. 3-Ketoglutaryl-[acp] methyl ester + NADPH + H+ <=> 3-Hydroxyglutaryl-[acp] methyl ester + NADP+ (R10116, EC 1.1.1.100). Catalysed by 3-oxoacyl-[acyl-carrier protein] reductase: EXU85_02120, fabG (EXU85_11700), EXU85_18350, fabG (EXU85_24925), EXU85_25040, EXU85_33375.
4) 3-Hydroxyglutaryl-[acp] methyl ester => Enoylglutaryl-[acp] methyl ester. 3-Hydroxyglutaryl-[acp] methyl ester <=> Enoylglutaryl-[acp] methyl ester + H2O (R10117, EC 4.2.1.59). Catalysed by 3-hydroxyacyl-[acyl-carrier-protein] dehydratase: EXU85_33675.
5) Enoylglutaryl-[acp] methyl ester => Glutaryl-[acp] methyl ester. Enoylglutaryl-[acp] methyl ester + NADPH + H+ <=> Glutaryl-[acp] methyl ester + NADP+ (R10118, EC 1.3.1.10). Catalysed by enoyl-[acyl-carrier protein] reductase I: EXU85_02930.
6) Glutaryl-[acp] methyl ester => 3-Ketopimeloyl-[acp] methyl ester. Glutaryl-[acp] methyl ester + Malonyl-[acyl-carrier protein] <=> 3-Ketopimeloyl-[acp] methyl ester + CO2 + Acyl-carrier protein (R10119, EC 2.3.1.179). Catalysed by 3-oxoacyl-[acyl-carrier-protein] synthase II: fabF, EXU85_33680.
7) 3-Ketopimeloyl-[acp] methyl ester => 3-Hydroxypimeloyl-[acp] methyl ester. 3-Ketopimeloyl-[acp] methyl ester + NADPH + H+ <=> 3-Hydroxypimeloyl-[acp] methyl ester + NADP+ (R10120, EC 1.1.1.100). Catalysed by 3-oxoacyl-[acyl-carrier protein] reductase: EXU85_02120, fabG, EXU85_18350, EXU85_25040, EXU85_33375.
8) 3-Hydroxypimeloyl-[acp] methyl ester => Enoylpimeloyl-[acp] methyl ester. 3-Hydroxypimeloyl-[acp] methyl ester <=> Enoylpimeloyl-[acp] methyl ester + H2O (R10121, EC 4.2.1.59). Catalysed by 3-hydroxyacyl-[acyl-carrier-protein] dehydratase: EXU85_33675.
9) Enoylpimeloyl-[acp] methyl ester => Pimeloyl-[acyl-carrier protein] methyl ester. Enoylpimeloyl-[acp] methyl ester + NADPH + H+ <=> Pimeloyl-[acyl-carrier protein] methyl ester + NADP+ (R10122, EC 1.3.1.10). Catalysed by enoyl-[acyl-carrier protein] reductase I: EXU85_02930.
10) Pimeloyl-[acyl-carrier protein] methyl ester => Pimeloyl-[acyl-carrier protein]. Reaction R09725.

[Further reactions]
  8-Amino-7-(carboxyamino)nonanoate => Dethiobiotin. 8-Amino-7-(carboxyamino)nonanoate + ATP <=> Dethiobiotin + ADP + Orthophosphate (R12934, EC 6.3.3.3). Catalysed by dethiobiotin synthetase: bioD.
  Biotin => Biotinyl-5'-AMP. ATP + Biotin <=> Diphosphate + Biotinyl-5'-AMP (R01074, EC 6.3.4.15). Catalysed by BirA family transcriptional regulator, biotin operon repressor / biotin---[acetyl-CoA-carboxylase] ligase: EXU85_09625.
  Biotinyl-5'-AMP => Holo-[carboxylase]. Biotinyl-5'-AMP + Apo-[carboxylase] <=> AMP + Holo-[carboxylase] (R05145, EC 6.3.4.15). Catalysed by BirA family transcriptional regulator, biotin operon repressor / biotin---[acetyl-CoA-carboxylase] ligase: EXU85_09625.

This pathway is Biotin metabolism - Spirosoma sp. KCTC 42546.
KEGG pathway spik00780
Class: Metabolism > Metabolism of cofactors and vitamins

[Modules complete in this genome]
  Biotin biosynthesis, pimeloyl-ACP/CoA => biotin (M00123)
